One subsystem of EMBL GEMs Halomonas daqiaonensis CGMCC 1 9150, a genome-scale metabolic model of Halomonas daqiaonensis CGMCC 1 9150: 3 reactions and 2 genes.
The model file names no subsystems; reactions are grouped by the subsystem or pathway that their identifiers have in BiGG, VMH, KEGG or MetaCyc, so a group may be only a fragment of its pathway.

- ATP + Coenzyme A + Hexadecanoate (n-C16:0) → AMP + Palmitoyl-CoA (n-C16:0CoA) + Diphosphate in the cytosol. Fatty acid  CoA ligase  hexadecanoate (EC 6.2.1.3), encoded by WP_089709831.1 or WP_089714064.1.
- ATP + Coenzyme A + Hexadecenoate (n-C16:1) → AMP + Hexadecenoyl-CoA (n-C16:1CoA) + Diphosphate in the cytosol. Fatty acid  CoA ligase  hexadecenoate, encoded by WP_089709831.1 or WP_089714064.1.
- ATP + Coenzyme A + Octadecenoate (n-C18:1) → AMP + Octadecenoyl-CoA (n-C18:1CoA) + Diphosphate in the cytosol. Fatty acid  CoA ligase  octadecenoate, encoded by WP_089709831.1 or WP_089714064.1.

Subsystem: Fatty acid activation